# Cysteine and methionine metabolism - Pandoraea faecigallinarum
KEGG pathway pfg00270
Organism: Pandoraea faecigallinarum (Prokaryotes > Bacteria > Betaproteobacteria > Pandoraea)
Derived from the reference map by orthology, which does not show that the pathway is active here.
Class: Metabolism > Amino acid metabolism

Cysteine and methionine are sulfur-containing amino acids. Cysteine is synthesized from serine through different pathways in different organism groups. In bacteria and plants, cysteine is converted from serine (via acetylserine) by transfer of hydrogen sulfide. In animals, methionine-derived homocysteine is used as sulfur source and its condensation product with serine (cystathionine) is converted to cysteine. Cysteine is metabolized to pyruvate in multiple routes. Methionine is an essential amino acid, which animals cannot synthesize. In bacteria and plants, methionine is synthesized from aspartate. S-Adenosylmethionine (SAM), synthesized from methionine and ATP, is a methyl group donor in many important transfer reactions including DNA methylation for regulation of gene expression. SAM may also be used to regenerate methionine in the methionine salvage pathway.

Methionine biosynthesis, aspartate => homoserine => methionine (module M00017, partly present):
1. L-Aspartate => 4-Phospho-L-aspartate. ATP + L-Aspartate <=> ADP + 4-Phospho-L-aspartate (R00480, EC 2.7.2.4). Catalysed by aspartate kinase: AB870_20195.
2. 4-Phospho-L-aspartate => L-Aspartate 4-semialdehyde. L-Aspartate 4-semialdehyde + Orthophosphate + NADP+ <=> 4-Phospho-L-aspartate + NADPH + H+ (R02291, EC 1.2.1.11). Catalysed by aspartate-semialdehyde dehydrogenase: AB870_20020.
3. L-Aspartate 4-semialdehyde <=> L-Homoserine. L-Homoserine + NAD+ <=> L-Aspartate 4-semialdehyde + NADH + H+ (R01773, EC 1.1.1.3). Catalysed by homoserine dehydrogenase: AB870_21280. Alternatively: L-Homoserine + NADP+ <=> L-Aspartate 4-semialdehyde + NADPH + H+ (R01775, EC 1.1.1.3). Catalysed by homoserine dehydrogenase: AB870_21280.
4. L-Homoserine <=> O-Succinyl-L-homoserine. Succinyl-CoA + L-Homoserine <=> CoA + O-Succinyl-L-homoserine (R01777, EC 2.3.1.46). Catalysed by homoserine O-acetyltransferase/O-succinyltransferase: AB870_12710.
5. O-Succinyl-L-homoserine => L-Cystathionine. Reaction R03260. No gene is listed for this step.
6. From the product of step 3: L-Homoserine => O-Phospho-L-homoserine. Reaction R01771. No gene is listed for this step.
7. O-Phospho-L-homoserine => L-Cystathionine. Reaction R13363. No gene is listed for this step.
8. L-Cystathionine => L-Homocysteine. L-Cystathionine + H2O <=> L-Homocysteine + Ammonia + Pyruvate (R01286, EC 4.4.1.13). Catalysed by cysteine-S-conjugate beta-lyase: AB870_01200, AB870_11650.
9. L-Homocysteine => L-Methionine. 5-Methyltetrahydrofolate + L-Homocysteine <=> Tetrahydrofolate + L-Methionine (R00946, EC 2.1.1.13). Catalysed by 5-methyltetrahydrofolate--homocysteine methyltransferase: AB870_13505, AB870_13510. Alternatively: 5-Methyltetrahydropteroyltri-L-glutamate + L-Homocysteine <=> Tetrahydropteroyltri-L-glutamate + L-Methionine (R04405, EC 2.1.1.14). Catalysed by 5-methyltetrahydropteroyltriglutamate--homocysteine methyltransferase: AB870_03955, AB870_22270.

Methionine degradation (module M00035, partly present):
1. L-Methionine => S-Adenosyl-L-methionine. Orthophosphate + Diphosphate + S-Adenosyl-L-methionine <=> ATP + L-Methionine + H2O (R00177, EC 2.5.1.6). Catalysed by S-adenosylmethionine synthetase: AB870_12490.
2. S-Adenosyl-L-methionine => S-Adenosyl-L-homocysteine. S-Adenosyl-L-methionine + DNA cytosine <=> S-Adenosyl-L-homocysteine + 5-Methylcytosine in DNA (R04858, EC 2.1.1.37). Catalysed by DNA (cytosine-5)-methyltransferase 1: AB870_02855, AB870_10400.
3. S-Adenosyl-L-homocysteine => L-Homocysteine. S-Adenosyl-L-homocysteine + H2O <=> Adenosine + L-Homocysteine (R00192, EC 3.13.2.1). Catalysed by adenosylhomocysteinase: AB870_12745.
4. L-Serine + L-Homocysteine => L-Cystathionine. Reaction R01290. No gene is listed for this step.

Further reactions:
* S-Adenosylmethioninamine => 5'-Methylthioadenosine. S-Adenosylmethioninamine + Putrescine <=> 5'-Methylthioadenosine + Spermidine (R01920, EC 2.5.1.16). Catalysed by spermidine synthase: AB870_08200.
* 5'-Methylthioadenosine => 5-Methylthio-D-ribose. 5'-Methylthioadenosine + H2O <=> Adenine + 5-Methylthio-D-ribose (R01401, EC 3.2.2.9). Catalysed by adenosylhomocysteine nucleosidase: AB870_15605.
* 5'-Methylthioadenosine => S-Methyl-5-thio-D-ribose 1-phosphate. 5'-Methylthioadenosine + Orthophosphate <=> Adenine + S-Methyl-5-thio-D-ribose 1-phosphate (R01402, EC 2.4.2.28). Catalysed by purine-nucleoside/S-methyl-5'-thioadenosine phosphorylase / adenosine deaminase: AB870_01250.
* 4-Methylthio-2-oxobutanoic acid => L-Methionine. 4-Methylthio-2-oxobutanoic acid + L-Glutamate <=> L-Methionine + 2-Oxoglutarate (R07396, EC 2.6.1.57). Catalysed by aromatic-amino-acid transaminase: AB870_09935, AB870_14875, AB870_19480.
* S-Adenosyl-L-homocysteine => S-Ribosyl-L-homocysteine. S-Adenosyl-L-homocysteine + H2O <=> S-Ribosyl-L-homocysteine + Adenine (R00194, EC 3.2.2.9). Catalysed by adenosylhomocysteine nucleosidase: AB870_15605.
* L-Serine <=> O-Acetyl-L-serine. L-Serine + Acetyl-CoA <=> O-Acetyl-L-serine + CoA (R00586, EC 2.3.1.30). Catalysed by serine O-acetyltransferase: AB870_20150, AB870_22865.
* Methanethiol => L-Methionine. O-Acetyl-L-homoserine + Methanethiol <=> L-Methionine + Acetate (R00651, EC 2.5.1.49). Catalysed by O-acetylhomoserine (thiol)-lyase: AB870_01785, AB870_11715.
* S-Adenosyl-L-methionine => N-Acyl-L-homoserine lactone + 5'-Methylthioadenosine. Acyl-[acyl-carrier protein] + S-Adenosyl-L-methionine <=> Acyl-carrier protein + 5'-Methylthioadenosine + N-Acyl-L-homoserine lactone (R08940, EC 2.3.1.184). Catalysed by acyl homoserine lactone synthase: AB870_04600.
* L-Homoserine => O-Acetyl-L-homoserine. Acetyl-CoA + L-Homoserine <=> CoA + O-Acetyl-L-homoserine (R01776, EC 2.3.1.31). Catalysed by homoserine O-acetyltransferase/O-succinyltransferase: AB870_12710.
* O-Acetyl-L-homoserine => L-Homocysteine. O-Acetyl-L-homoserine + Hydrogen sulfide <=> L-Homocysteine + Acetate (R01287, EC 2.5.1.49). Catalysed by O-acetylhomoserine (thiol)-lyase: AB870_01785, AB870_11715.
* O-Acetyl-L-homoserine => L-Homocysteine. O-Acetyl-L-homoserine + Thiosulfate + Thioredoxin + H+ <=> L-Homocysteine + Sulfite + Thioredoxin disulfide + Acetate (R02026). Catalysed by O-acetylhomoserine (thiol)-lyase: AB870_01785, AB870_11715.
* 2-Oxobutanoate <=> (S)-2-Aminobutanoate. (S)-2-Aminobutanoate + 2-Oxoglutarate <=> 2-Oxobutanoate + L-Glutamate (R10991, EC 2.6.1.42). Catalysed by branched-chain amino acid aminotransferase: AB870_14495.
* (S)-2-Aminobutanoate => gamma-L-Glutamyl-L-2-aminobutyrate. ATP + L-Glutamate + (S)-2-Aminobutanoate <=> ADP + Orthophosphate + gamma-L-Glutamyl-L-2-aminobutyrate (R10993, EC 6.3.2.2). Catalysed by glutamate---cysteine ligase: AB870_01490, AB870_13790.
* O-Succinyl-L-homoserine => L-Homocysteine. O-Succinyl-L-homoserine + Hydrogen sulfide <=> L-Homocysteine + Succinate (R01288, EC 2.5.1.-). Catalysed by O-succinylhomoserine sulfhydrylase: AB870_20080.
* L-Cysteine <=> Pyruvate. L-Cysteine + H2O <=> Hydrogen sulfide + Pyruvate + Ammonia (R00782, EC 4.4.1.13). Catalysed by cysteine-S-conjugate beta-lyase: AB870_01200, AB870_11650.
* 3-Sulfino-L-alanine <=> L-Alanine + Sulfur dioxide (R00863, EC 4.1.1.12). Catalysed by aspartate 4-decarboxylase: AB870_18430.
* Mercaptopyruvate => 3-Mercaptolactate. 3-Mercaptolactate + NAD+ <=> Mercaptopyruvate + NADH + H+ (R03104, EC 1.1.1.27). Catalysed by L-lactate dehydrogenase: AB870_21950.
* Mercaptopyruvate => Pyruvate. Mercaptopyruvate + Thioredoxin <=> Hydrogen sulfide + Pyruvate + Thioredoxin disulfide (R03105, EC 2.8.1.2). Catalysed by thiosulfate/3-mercaptopyruvate sulfurtransferase: AB870_02930.
* L-Cystine => Thiocysteine. L-Cystine + H2O <=> Pyruvate + Ammonia + Thiocysteine (R02408, EC 4.4.1.13). Catalysed by cysteine-S-conjugate beta-lyase: AB870_01200, AB870_11650.
* L-Serine => Dehydroalanine. L-Serine <=> Dehydroalanine + H2O (R00590, EC 4.3.1.17). Catalysed by L-serine dehydratase: AB870_10675.
* O-Phospho-L-serine <=> 3-Phosphonooxypyruvate. O-Phospho-L-serine + 2-Oxoglutarate <=> 3-Phosphonooxypyruvate + L-Glutamate (R04173, EC 2.6.1.52). Catalysed by phosphoserine aminotransferase: AB870_17365.
* 3-Phosphonooxypyruvate <=> 3-Phospho-D-glycerate. 3-Phospho-D-glycerate + NAD+ <=> 3-Phosphonooxypyruvate + NADH + H+ (R01513, EC 1.1.1.95). Catalysed by D-3-phosphoglycerate dehydrogenase / 2-oxoglutarate reductase: AB870_12070.
* O-Acetyl-L-serine => S-Sulfo-L-cysteine. O-Acetyl-L-serine + Thiosulfate <=> S-Sulfo-L-cysteine + Acetate (R03132, EC 2.5.1.144). Catalysed by S-sulfo-L-cysteine synthase (O-acetyl-L-serine-dependent): AB870_17435.
* (2R)-3-Sulfolactate <=> 3-Sulfopyruvate. (2R)-3-Sulfolactate + NAD+ <=> 3-Sulfopyruvate + NADH + H+ (R07136, EC 1.1.1.37). Catalysed by malate dehydrogenase: AB870_19960.

Compounds on the reference map, across all species:
S-Adenosyl-L-methionine; S-Adenosyl-L-homocysteine; Pyruvate; L-Alanine; L-Aspartate; Glutathione; Sulfate; L-Serine; L-Methionine; Sulfite; L-Cysteine; 2-Oxobutanoate; L-Homocysteine; 5'-Methylthioadenosine; 3-Phospho-D-glycerate; L-Homoserine; Hydrogen sulfide; Methanethiol; L-Aspartate 4-semialdehyde; L-Cystine; L-Cysteate; 3-Sulfino-L-alanine; D-Cysteine; Mercaptopyruvate; O-Acetyl-L-serine; O-Phospho-L-serine; O-Acetyl-L-homoserine; O-Succinyl-L-homoserine; S-Adenosylmethioninamine; 4-Methylthio-2-oxobutanoic acid; 1-Aminocyclopropane-1-carboxylate; L-Homocystine; Thiocysteine; Dehydroalanine; L-Cystathionine; (S)-2-Aminobutanoate; L-Methionine S-oxide; 4-Phospho-L-aspartate; 5-Methylthio-D-ribose; N-Formylmethionine; 3-Phosphonooxypyruvate; S-Inosyl-L-homocysteine; S-Ribosyl-L-homocysteine; S-Methyl-5-thio-D-ribose 1-phosphate; S-Methyl-5-thio-D-ribulose 1-phosphate; Nicotianamine; Aminoacyl-L-methionine; S-Glutathionyl-L-cysteine; 3-Sulfinylpyruvate; 3-Sulfopyruvate; 3-Mercaptolactate; S-Sulfo-L-cysteine; Ethylene; 3-(Methylthio)propanoate; Sulfur dioxide; 1-Deoxy-D-xylulose 5-phosphate; HSO3-; (S)-3-Sulfolactate; (2R)-3-Sulfolactate; 1,2-Dihydroxy-5-(methylthio)pent-1-en-3-one; 2,3-Diketo-5-methylthiopentyl-1-phosphate; 2-Hydroxy-3-keto-5-methylthiopentenyl-1-phosphate; N-Acyl-L-homoserine lactone; 5'-S-Methyl-5'-thioinosine; gamma-L-Glutamyl-L-2-aminobutyrate; Ophthalmate; S-Methyl-1-thio-D-xylulose 5-phosphate

Related pathways:
* Glycolysis / Gluconeogenesis; Alanine, aspartate and glutamate metabolism; Glycine, serine and threonine metabolism; Valine, leucine and isoleucine biosynthesis; Taurine and hypotaurine metabolism; Glutathione metabolism; Pyruvate metabolism; Propanoate metabolism; Pantothenate and CoA biosynthesis; Terpenoid backbone biosynthesis; Sulfur metabolism
